ROS detoxification in Comamonas terrigena FDAARGOS 394 pRIID 98
Subsystem of AGORA2 Comamonas terrigena FDAARGOS 394 pRIID 98, a genome-scale metabolic model of Comamonas terrigena FDAARGOS 394 pRIID 98, version 2.01. It holds 3 reactions and 8 genes.

1. Superoxide Dismutase (SPODM), EC 1.15.1.1
   2 H+ + 2 superoxide => Hydrogen peroxide + O2  (cytosol)
   Genes: CRM82_RS11170 or CRM82_RS13400 or CRM82_RS13895
   KEGG R00275; MetaNetX MNXR104498

2. hydrogen peroxide reductase (thioredoxin) (THIORDXi), EC 1.11.1.7
   Hydrogen peroxide + Reduced thioredoxin => 2 H2O + Oxidized thioredoxin  (cytosol)
   Genes: CRM82_RS09855 or CRM82_RS00465 or CRM82_RS09770
   MetaNetX MNXR84323

3. Hydrogen-Peroxide:Hydrogen-Peroxide Oxidoreductase Ec:1.11.1.6 (r0010)
   2 Hydrogen peroxide => 2 H2O + O2  (cytosol)
   Genes: CRM82_RS11800 or CRM82_RS13670
   MetaNetX MNXR1045